Protoporphyrin-IX biosynthesis in Nitrospirillum viridazoti CBAmc

Class: Porphyrin-containing compound metabolism. Proteins placed by automatic annotation (unreviewed entries).

Sub-pathway: 5-aminolevulinate from glycine
Step 1 of 1: 5-aminolevulinate synthase (EC 2.3.1.37). Genes: hemA (Y958_08800, A0A248JQY8)
  succinyl-CoA + glycine + H(+) = 5-aminolevulinate + CO2 + CoA [RHEA:12921]

Sub-pathway: coproporphyrinogen-III from 5-aminolevulinate
Step 1 of 4: porphobilinogen synthase (EC 4.2.1.24). Genes: Y958_07125 (A0A248JQ34)
  2 5-aminolevulinate = porphobilinogen + 2 H2O + H(+) [RHEA:24064]
Step 2 of 4: hydroxymethylbilane synthase (EC 2.5.1.61). Genes: hemC (Y958_02130, A0A248JM14)
  4 porphobilinogen + H2O = hydroxymethylbilane + 4 NH4(+) [RHEA:13185]
Step 4 of 4: uroporphyrinogen decarboxylase (EC 4.1.1.37). Genes: hemE (Y958_00190, A0A248JLJ7)
  uroporphyrinogen III + 4 H(+) = coproporphyrinogen III + 4 CO2 [RHEA:19865]

Sub-pathway: protoporphyrinogen-IX from coproporphyrinogen-III (AdoMet route)
Step 1 of 1: coproporphyrinogen dehydrogenase (EC 1.3.98.3). Genes: hemN (Y958_11130, A0A248JRT1)
  coproporphyrinogen III + 2 S-adenosyl-L-methionine = protoporphyrinogen IX + 2 5'-deoxyadenosine + 2 L-methionine + 2 CO2 [RHEA:15425]

Sub-pathway: protoporphyrinogen-IX from coproporphyrinogen-III (O2 route)
Step 1 of 1: coproporphyrinogen oxidase (EC 1.3.3.3). Genes: hemF (Y958_10250, A0A248JTB1)
  coproporphyrinogen III + O2 + 2 H(+) = protoporphyrinogen IX + 2 CO2 + 2 H2O [RHEA:18257]

Sub-pathway: protoporphyrin-IX from protoporphyrinogen-IX
Step 1 of 1. Genes: Y958_01485 (A0A248JLW7), Y958_00180 (A0A248JME3)
  protoporphyrinogen IX + 3 A = protoporphyrin IX + 3 AH2 [RHEA:62000]
